One subsystem of iYali4 (Yarrowia_lipolytica_W29-GEM), a genome-scale metabolic model of Yarrowia lipolytica CLIB122: 16 reactions and 11 genes.

reaction | equation | compartment | EC | gene rule | PMID
NAD nucleosidase nuclear | H2O + NAD -> ADP-ribose + H+ + nicotinamide | nucleus | - | YALI0C23034g or YALI0F11583g | -
NAD synthase | ATP + deamido-NAD(+) + H2O + L-glutamine <-> AMP + diphosphate + H+ + L-glutamate + NAD | nucleus | - | YALI0A20108g | -
NAPRtase | H+ + nicotinate + PRPP -> diphosphate + nicotinic acid D-ribonucleotide | mitochondrion | - | YALI0B00220g | -
nicotinamidase | H2O + nicotinamide -> ammonium + nicotinate | cytoplasm | - | YALI0A21153g | -
NAPRtase | H+ + nicotinate + PRPP -> diphosphate + nicotinic acid D-ribonucleotide | cytoplasm | - | YALI0B00220g | -
nicotinate-nucleotide adenylyltransferase | ATP + H+ + nicotinic acid D-ribonucleotide -> deamido-NAD(+) + diphosphate | cytoplasm | - | YALI0E25652g | -
NAD synthase | ATP + deamido-NAD(+) + H2O + L-glutamine -> AMP + diphosphate + H+ + L-glutamate + NAD | cytoplasm | - | YALI0A20108g | -
purine-nucleoside phosphorylase (nicotinate) | nicotinate D-ribonucleoside + phosphate <-> alpha-D-ribose 1-phosphate + H+ + nicotinate | cytoplasm | - | YALI0F30129g | -
nicotinamide-nucleotide adenylyltransferase | ATP + H+ + NMN -> diphosphate + NAD | nucleus | - | YALI0E25652g | -
nicotinate-nucleotide diphosphorylase (carboxylating) | 2 H+ + PRPP + quinolinate -> CO2 + diphosphate + nicotinic acid D-ribonucleotide | cytoplasm | - | YALI0E07073g | -
nicotinate-nucleotide diphosphorylase (carboxylating) | 2 H+ + PRPP + quinolinate -> CO2 + diphosphate + nicotinic acid D-ribonucleotide | mitochondrion | - | YALI0E07073g | -
nicotinamide-nucleotide adenylyltransferase | ATP + H+ + NMN -> diphosphate + NAD | cytoplasm | - | YALI0E25652g | -
ribosylnicotinamide kinase | ATP + nicotinamide ribose -> ADP + H+ + NMN | cytoplasm | - | YALI0B14729g | -
nucleotidase (NMN) | H2O + NMN -> nicotinamide ribose + phosphate | cytoplasm | - | YALI0A08217g or YALI0C19866g | -
nucleotidase (nicotinate D-ribonucleotide) | nicotinate D-ribonucleotide + H2O -> nicotinate D-ribonucleoside + phosphate | cytoplasm | - | YALI0A08217g or YALI0C19866g | -
nicotinate riboside kinase | nicotinate D-ribonucleoside + ATP -> nicotinate D-ribonucleotide + ADP + H+ | cytoplasm | - | YALI0B14729g | -

Genes: YALI0C23034g, YALI0F11583g, YALI0A20108g, YALI0B00220g, YALI0A21153g, YALI0E25652g, YALI0E07073g, YALI0B14729g, YALI0F30129g, YALI0A08217g, YALI0C19866g

Subsystem: Nicotinate and nicotinamide metabolism